Cell wall polysaccharide biosynthesis in Mycobacterium intracellulare ATCC 13950

Class: Cell wall biogenesis. Proteins placed by automatic annotation (unreviewed entries).

Other members. Genes: OCU_02410 (H8IKQ4)
